(S)-allantoin degradation in Microbispora cellulosiformans

Class: Nitrogen metabolism. Proteins placed by automatic annotation (unreviewed entries).

Sub-pathway: (S)-ureidoglycolate from allantoate (aminidohydrolase route)
Step 1 of 1: allantoicase (EC 3.5.3.4). Genes: alc (F5972_09360, A0A5J5K8R8)
  allantoate + H2O = (S)-ureidoglycolate + urea [RHEA:11016]
